MapMan bin: Chromatin organisation > DNA methylation > cytosine methylation reader activities > methylation reader (MBD1-4/12)
Species: Secale cereale
Database: MapMan bin assignment (PLAZA 5.0)
Identifier: 12.5.4.1
Parent bin: Chromatin organisation > DNA methylation > cytosine methylation reader activities

Genes assigned to this bin (6):
- GWHGASIY001865
- GWHGASIY002047
- GWHGASIY003343
- GWHGASIY020145
- GWHGASIY026914
- GWHGASIY040668
